Tyrosine metabolism - Candidatus Blochmanniella chromaiodes
KEGG pathway bchr00350
Organism: Candidatus Blochmanniella chromaiodes (Prokaryotes > Bacteria > Enterobacteria > Blochmanniella)
Projected from a reference pathway through KEGG orthologs, so not all of it need apply to this organism.
Class: Metabolism > Amino acid metabolism

Reactions
* L-Tyrosine <=> 3-(4-Hydroxyphenyl)pyruvate. L-Tyrosine + 2-Oxoglutarate <=> 3-(4-Hydroxyphenyl)pyruvate + L-Glutamate (R00734, EC 2.6.1.1, 2.6.1.9). Catalysed by aspartate aminotransferase: aspC (BCHRO640_446); histidinol-phosphate aminotransferase: hisC (BCHRO640_493).
